Organism: Zostera marina
Source: MapMan bin assignment (PLAZA 5.0)

Genes assigned to this bin (2):
- Zosma06g25110
- Zosma06g10820

MapMan bin: Protein biosynthesis > ribosome biogenesis > small ribosomal subunit (SSU) > SSU proteome > component RPS30
Identifier: 17.1.3.1.32
Parent bin: Protein biosynthesis > ribosome biogenesis > small ribosomal subunit (SSU) > SSU proteome
